Organism: Mus musculus (translated from human by orthology)

Regulation collected from pathway and interaction resources:
1. Camk4 inhibits [this gene product] [HPRD, HPRD-phos, Kinexus, PhosphoPoint, PhosphoSite, SIGNOR, Wang, dbPTM, iPTMnet, phosphoELM; PMID 11470791, 18669648, 19651622, 20068231, 10958686, 11062529]
2. Mark2 acts on [this gene product] [HPRD, PhosphoSite, iPTMnet, phosphoELM; PMID 10869435, 10958686, 24140020, 24904057, 28319066, 29472387]
3. Gsk3b (Glycogen synthase kinase-3 beta) inhibits [this gene product] [PhosphoSite, RLIMS-P, SIGNOR, iPTMnet; PMID 18045992, 21118993]
4. Prkaca (cAMP-dependent protein kinase catalytic subunit alpha) acts on [this gene product] [PhosphoSite; PMID 23652597, 30661366]
5. Sp1 activates [this gene product] [BioGRID, SPIKE; PMID 18632985, 18850004]
6. Aurkb (Aurora kinase B) inhibits [this gene product] [SIGNOR, iPTMnet; PMID 22865920]
7. Bcorl1 (BCL-6 corepressor-like protein 1) activates [this gene product] [SIGNOR; PMID 17379597]
8. Camk1 (Calcium/calmodulin-dependent protein kinase type 1) acts on [this gene product] [Kinexus; PMID 10958686]
9. Gata1 (Erythroid transcription factor) activates [this gene product] [SIGNOR; PMID 25726523]
10. Hdac5 acts on [this gene product] [REACH, Wang; PMID 31299211]
11. Mapk1 (Mitogen-activated protein kinase 1) acts on [this gene product] [HPRD, InnateDB, PhosphoPoint; PMID 11114188]
12. Mapk3 (Mitogen-activated protein kinase 3) acts on [this gene product] [HPRD, PhosphoPoint; PMID 11114188]
13. Ppp2ca (Serine/threonine-protein phosphatase 2A catalytic subunit alpha isoform) activates [this gene product] [SIGNOR; PMID 18045992]
14. Prkaa1 (5'-AMP-activated protein kinase catalytic subunit alpha-1) inhibits [this gene product] [SIGNOR; PMID 21565617]
15. Rela (Transcription factor p65) activates [this gene product] [SIGNOR; PMID 15988006]
16. Sik1 (Serine/threonine-protein kinase SIK1) acts on [this gene product] [dbPTM, iPTMnet; PMID 10958686]
17. Sik3 (Serine/threonine-protein kinase SIK3) inhibits [this gene product] [SIGNOR; PMID 21565608]
18. Tp53bp1 (TP53-binding protein 1) activates [this gene product] [SPIKE; PMID 16945145]
19. Signalling regulators without a cited paper, each acts on [this gene product]: Camkk1 [HPRD, PhosphoSite, phosphoELM]; Map3k7 [HPRD, PhosphoSite, iPTMnet, phosphoELM]
20. Signalling regulators without a cited paper, each activates [this gene product]: Nup153, Nup210, Nup214, Nup62, Pth, Rangap1 [Wang]
21. Signalling regulators without a cited paper, each inhibits [this gene product]: Ptpa [Wang]
22. Esr1 (Estrogen receptor) regulates transcription of [this gene product] [HTRIdb, PAZAR, ReMap, DoRothEA confidence B; PMID 18414489]
23. Sp1 induces transcription of [this gene product] [ReMap, TRRUST, DoRothEA confidence A; PMID 16280357]
24. Sp3 (Transcription factor Sp3) induces transcription of [this gene product] [TRRUST, DoRothEA confidence D; PMID 16280357]
25. Phosphorylation at Ser209 by Camk2d [SIGNOR; PMID 17179159]; Camk2d [SIGNOR; PMID 17179159]
26. Phosphorylation at Ser245 by Camk4 [KEA, dbPTM; PMID 10958686]; Sik1 [KEA, dbPTM; PMID 10958686]; Camk1 [KEA; PMID 10958686]; Map3k7 [HPRD, PhosphoSite, phosphoELM]; Mark2 [HPRD, PhosphoSite, phosphoELM]
27. Phosphorylation at Ser264 by Aurkb [SIGNOR; PMID 22865920]; Prkaca [PhosphoSite]
28. Phosphorylation at Ser265 by Prkaca [PhosphoSite]
29. Dephosphorylation at Ser297 by Ppp2ca [SIGNOR; PMID 18045992]
30. Phosphorylation at Ser297 by Gsk3b [SIGNOR; PMID 21118993]
31. Dephosphorylation at Ser300 by Ppp2ca [SIGNOR; PMID 18045992]
32. Phosphorylation at Ser300 by Ppp2ca [SIGNOR; PMID 18045992]; Gsk3b [PhosphoSite, RLIMS-P, SIGNOR; PMID 21118993]
33. Phosphorylation at Ser301 by Gsk3b [SIGNOR; PMID 21118993]
34. Phosphorylation at Ser304 by Gsk3b [PhosphoSite, RLIMS-P, SIGNOR; PMID 21118993]
35. Phosphorylation at Ser465 by Camk4 [HPRD, KEA, PhosphoSite, SIGNOR, dbPTM, phosphoELM; PMID 11470791, 18669648, 10958686]; Sik1 [dbPTM; PMID 10958686]; Camk4 [SIGNOR; PMID 11470791]; Camkk1 [HPRD, PhosphoSite, phosphoELM]
36. Phosphorylation at Ser584 by Prkaca [PhosphoSite]
37. Phosphorylation at Ser629 by Camk4 [HPRD, KEA, PhosphoSite, SIGNOR, dbPTM, phosphoELM; PMID 11470791, 18669648, 19651622, 20068231, 10958686]; Camk4 [SIGNOR; PMID 11470791]; Camkk1 [HPRD, PhosphoSite, phosphoELM]
38. Phosphorylation at Ser633 by Camk4 [HPRD, KEA, PhosphoSite, SIGNOR, dbPTM, phosphoELM; PMID 11470791, 18669648, 19651622, 20068231, 10958686]
39. Binding partners, no direction known: App [HINT, InnateDB; PMID 21244100, 21832049]; Bcl6 [HINT, HPRD, SPIKE; PMID 11929873, 16147992, 17145710]; Bcor [HPRD, SPIKE; PMID 10898795, 16713569]; Brms1 [HPRD, SPIKE; PMID 16919237, 17145710]; Cbx5 [HPRD, Wang; PMID 12242305]; Esr1 [BioGRID, HINT, Lit-BM-17; PMID 19893013, 16051668]; Hdac3 [HINT, HPRD, MPPI, Wang; PMID 10220385, 11466315, 11804585, 17956988]; [this gene product] [DIP, HINT, HPRD, IntAct; PMID 17360518, 11486037, 18614528, 24261862, 26819662, 30463802, 10898795, 11509672]; Hdac9 [HPRD, SPIKE, Wang; PMID 12590135, 15194749]; Hif1a [BioGRID, HINT, SPIKE; PMID 30867818, 15280364, 19071119]; Megf10 [HPRD, SPIKE; PMID 12421765, 17145710]; Nacc1 [BioGRID, HINT, HPRD, Lit-BM-17; PMID 28319066, 16033423]; Ncor1 [HINT, Lit-BM-17, SPIKE, Wang; PMID 10640275, 10860984, 11804585, 17956988, 23752268, 16713569]; Ncor2 [HINT, HPRD, Wang; PMID 10640275, 11804585, 12205093, 30321390]; Nr2c1 [HINT, HPRD; PMID 11463856, 12943985]; Rbbp4 [HPRD, MPPI; PMID 10220385]; Rfxank [ELM, HINT, HPRD, LMPID; PMID 15964851, 16236793, 22649097]; Sfn [HINT, IntAct, Lit-BM-17, SPIKE; PMID 16767219, 23752268, 15778465, 36931259]; Sumo1 [HPRD, Wang; PMID 17491593]; Ube2i [HINT, Lit-BM-17, Wang; PMID 11451954, 16166628, 17491593, 18691969, 23417673]; Ywhab [HINT, IntAct, LMPID; PMID 10958686, 23752268, 24255178, 33961781, 10869435]; Ywhae [HINT, HPRD, HuRI, InnateDB, IntAct, LMPID, Lit-BM-17, SPIKE; PMID 11114197, 11486037, 11504882, 17470459, 18045992, 23752268, 35271311, 20936779, 36931259, 10869435, 17979178, 19608861]; Ywhag [DOMINO, HINT, HPRD, IntAct, SPIKE; PMID 15324660, 11504882, 17159145, 17353931, 18045992, 22649097, 23752268, 33961781, 36931259, 25416956, 17145710]; Ywhah [HINT, IntAct; PMID 18045992, 23752268, 26496610, 33961781, 36931259]; Ywhaq [BioGRID, HINT, IntAct, Lit-BM-17; PMID 11470791, 15161933, 15964851, 18045992, 22649097, 23752268, 33961781, 17470459, 22466704, 23393134, 23444366]; Ywhaz [HINT, HPRD, IntAct, Lit-BM-17, SPIKE; PMID 11504882, 15161933, 15964851, 23752268, 33961781, 35271311, 11486037]; Zbtb16 [HINT, HPRD; PMID 11929873, 15467736]

Target: Hdac4
Identifier: Q6NZM9
Protein name: Histone deacetylase 4